2775496.3 (emmamglass/ProbioticsAndWomensHealth): Glyoxylate and dicarboxylate metabolism
Organism: Mycobacterium senriense
14 reactions and 50 genes.
The model file names no subsystems; reactions are grouped by the subsystem or pathway that their identifiers have in BiGG, VMH, KEGG or MetaCyc, so a group may be only a fragment of its pathway.
The model names genes by KEGG entries, such as cgy:CGLY_10085. These are probably homologs, not this organism's own genes.

reaction | equation | compartment | EC | gene rule | PMID
Phosphoglycolate Phosphatase, Glyoxysomal | 2-Phosphoglycolate + H2O -> Glycolate + Phosphate | cytosol | 3.1.3.18 | cgy:CGLY_10085 or mmal:CKJ54_09820 or msg:MSMEI_4297 | -
Glycolate dehydrogenase (NAD) | NAD + Glycolate <-> NADH + Glyoxalate + H+ | cytosol | 1.1.1.26, 1.1.1.29, 1.1.99.14 | amyy:YIM_10360 | -
ICL | D-threo-Isocitric acid <-> Succinate + Glyoxalate | cytosol | 4.1.3.1 | mmal:CKJ54_11815 or mit:OCO_45770 | -
(S)-2-Hydroxy-Acid Oxidase | O2 + Glycolate -> H2O2 + Glyoxalate | cytosol | 1.1.3.15 | mit:OCO_21330 or mmal:CKJ54_06350 | -
(3R)-3-Hydroxybutanoyl-CoA hydro-lyase | (R)-3-Hydroxybutanoyl-CoA <-> H2O + Crotonyl-CoA | cytosol | 4.2.1.55 | gom:D7316_03230 or dku:Desku_0340 or dwd:DSCW_55620 or rrz:CS378_10815 or mxa:MXAN_3019 or ibu:IB211_00613 | -
(R)-3-Hydroxybutanoyl-CoA:NADP+ oxidoreductase | (R)-3-Hydroxybutanoyl-CoA + NADP <-> NADPH + H+ + Acetoacetyl-CoA | cytosol | 1.1.1.36 | miv:C4E04_02890 | -
(2S)-ethylmalonyl-CoA epimerase | Ethylmalonyl-CoA <-> (2R)-ethylmalonyl-CoA | cytosol | 5.1.99.1 | app:CAP2UW1_2597 or rop:ROP_11680 or mmal:CKJ54_11110 or mmal:CKJ54_06785 | -
Aminomethyltransferase | Glycine + NAD + Tetrahydrofolate <-> NADH + CO2 + NH3 + 5-10-Methylenetetrahydrofolate | cytosol | 1.4.4.2, 1.8.1.4, 2.1.2.10 | mit:OCO_27160 or gsb:GSUB_12350 or mmas:MYMAC_006077 or mit:OCO_27210 or mdx:BTO20_29355 or mit:OCO_45820 or mmm:W7S_10595 or nio:NITINOP_2493 or abae:CL176_03720 or metr:BSY238_2317 | -
CAT | 2 H2O2 -> 2 H2O + O2 | cytosol | 1.11.1.21, 1.11.1.6 | fra:Francci3_2949 or mmal:CKJ54_18615 or sbh:SBI_02780 or mshg:MSG_04711 or mavi:RC58_10495 or rsa:RSal33209_0845 or myo:OEM_33740 or nal:B005_5150 | -
rxn03440 | L-erythro-3-Methylmalyl-CoA <-> Mesaconyl-CoA + H2O | cytosol | 4.2.1.148 | cyy:CPC19_06535 | -
Oxalate:CoA ligase (AMP-forming) | ATP + CoA + Oxalate -> PPi + AMP + H+ + Oxalyl-CoA | cytosol | 6.2.1.8 | shy:SHJG_1066 | -
Oxalyl-Coa Carboxy-Lyase (Formyl-Coa-Forming) | Oxalyl-CoA + H+ -> Formyl-CoA + CO2 | cytosol | 4.1.1.8 | myo:OEM_50400 | -
Oxalate Decarboxylase | H+ + Oxalate -> CO2 + Formate | cytosol | 4.1.1.2 | rpt:Rpal_1526 | -
Nad+ Oxidoreductase | NAD + Formate -> NADH + CO2 | cytosol | 1.17.1.9, 1.2.1.2 | rtr:RTCIAT899_CH16655 or psni:NIBR502771_15675 or dsf:UWK_01281 or mmal:CKJ54_23060 or mshg:MSG_00146 or rpi:Rpic_4392 or msm:MSMEG_3521 or mvq:MYVA_4223 or mcb:Mycch_3840 | -